# Phosphonate and phosphinate metabolism - Owenweeksia hongkongensis
KEGG pathway oho00440
Organism: Owenweeksia hongkongensis (Prokaryotes > Bacteria > Bacteroidota > Owenweeksia)
Projected from a reference pathway through KEGG orthologs, so not all of it need apply to this organism.
Class: Metabolism > Metabolism of other amino acids

## Reactions
  alpha-D-Ribose 1,2-cyclic phosphate 5-phosphate => D-Ribose 1,5-bisphosphate. alpha-D-Ribose 1,2-cyclic phosphate 5-phosphate + H2O <=> D-Ribose 1,5-bisphosphate (R10205, EC 3.1.4.55). Catalysed by phosphoribosyl 1,2-cyclic phosphate phosphodiesterase: Oweho_1203.
  N-Monomethyl-2-aminoethylphosphonate => Phosphonoacetaldehyde. N-Monomethyl-2-aminoethylphosphonate + Oxygen + H2O <=> Phosphonoacetaldehyde + Methylamine + Hydrogen peroxide (R13384, EC 1.5.3.27). Catalysed by 2-(methylaminoethyl)phosphonate oxidase: Oweho_2317.
  2-Aminoethylphosphonate => Phosphonoacetaldehyde. 2-Aminoethylphosphonate + Oxygen + H2O <=> Phosphonoacetaldehyde + Ammonia + Hydrogen peroxide (R13389, EC 1.5.3.27). Catalysed by 2-(methylaminoethyl)phosphonate oxidase: Oweho_2317.
